Riboflavin metabolism - Bacteriovorax stolpii
KEGG pathway bsto00740
Organism: Bacteriovorax stolpii (Prokaryotes > Bacteria > Bdellovibrionota > Bacteriovorax)
Genes are placed on KEGG's reference pathway by orthology. The organism may not use every step.
Class: Metabolism > Metabolism of cofactors and vitamins

[Reactions]
* D-Ribulose 5-phosphate => L-3,4-Dihydroxybutan-2-one 4-phosphate. D-Ribulose 5-phosphate <=> L-3,4-Dihydroxybutan-2-one 4-phosphate + Formate (R07281, EC 4.1.99.12). Catalysed by 3,4-dihydroxy 2-butanone 4-phosphate synthase: ribB (C0V70_09435).
* Riboflavin => FMN. ATP + Riboflavin <=> ADP + FMN (R00549, EC 2.7.1.26). Catalysed by riboflavin kinase / FMN adenylyltransferase: C0V70_00630.
* FMN => FAD. ATP + FMN <=> Diphosphate + FAD (R00161, EC 2.7.7.2). Catalysed by riboflavin kinase / FMN adenylyltransferase: C0V70_00630.
* Dimethylallyl diphosphate => Dimethylallyl phosphate. Dimethylallyl diphosphate + H2O <=> Dimethylallyl phosphate + Orthophosphate (R12896, EC 3.6.1.-). Catalysed by ADP-ribose diphosphatase: C0V70_05715.
